Fructose and mannose metabolism in Zygosaccharomyces rouxii
Subsystem of ecModel_batch (Yeast-Species-GEMs, ec_Zygosaccharomyces_rouxii_GEM), a genome-scale metabolic model of Zygosaccharomyces rouxii. It holds 35 reactions and 17 genes.

reaction | equation | compartment | EC | gene rule | PMID
D-sorbitol dehydrogenase (D-fructose producing) | D-glucitol + NAD -> D-fructose + H+ + NADH | cytoplasm | 1.1.1.14 | C5DX64_ZYGRC | -
hexokinase (D-fructose:ATP) (arm) | ATP + D-fructose -> pmet_r_0533 | cytoplasm | - | C5DS77_ZYGRC or C5E4Z1_ZYGRC | -
hexokinase (D-fructose:ATP) (No1) | pmet_r_0533 + 4.9781e-06 prot_C5DS77 -> ADP + D-fructose 6-phosphate + H+ | cytoplasm | - | C5DS77_ZYGRC | -
6-phosphofructo-2-kinase | ATP + D-fructose 6-phosphate -> ADP + beta-D-fructose 2,6-bisphosphate + H+ | cytoplasm | 2.7.1.105 | C5DUY8_ZYGRC or C5DSU6_ZYGRC | -
fructose-2,6-bisphosphate 2-phosphatase | beta-D-fructose 2,6-bisphosphate + H2O -> D-fructose 6-phosphate + phosphate | cytoplasm | 3.1.3.46 | ZYRO0A12628g or C5E156_ZYGRC | -
phosphofructokinase (arm) | ATP + D-fructose 6-phosphate -> pmet_r_0886 | cytoplasm | - | C5DRF9_ZYGRC or C5DVS9_ZYGRC | -
phosphofructokinase (No1) | pmet_r_0886 + 7.7809e-07 prot_C5DRF9 -> ADP + D-fructose 1,6-bisphosphate + H+ | cytoplasm | - | C5DRF9_ZYGRC | -
fructose-bisphosphatase | D-fructose 1,6-bisphosphate + H2O -> D-fructose 6-phosphate + phosphate | cytoplasm | 3.1.3.11 | C5DRC2_ZYGRC | -
mannose-6-phosphate isomerase (reversible) (No1) | D-fructose 6-phosphate + 1.9701e-06 prot_C5DVU6 -> D-mannose 6-phosphate | cytoplasm | - | C5DVU6_ZYGRC | -
mannose-6-phosphate isomerase (No1) | D-mannose 6-phosphate + 1.3889e-05 prot_C5DVU6 -> D-fructose 6-phosphate | cytoplasm | - | C5DVU6_ZYGRC | -
phosphomannomutase (reversible) (No1) | D-mannose 6-phosphate + 2.775e-05 prot_C5DX58 -> D-mannose 1-phosphate | cytoplasm | - | C5DX58_ZYGRC | -
mannose-1-phosphate guanylyltransferase | D-mannose 1-phosphate + GTP + H+ -> diphosphate + GDP-alpha-D-mannose | cytoplasm | 2.7.7.13 | C5DRB6_ZYGRC | -
phosphomannomutase (No1) | D-mannose 1-phosphate + 6.3131e-05 prot_C5DX58 -> D-mannose 6-phosphate | cytoplasm | - | C5DX58_ZYGRC | -
fructose-bisphosphate aldolase (No1) | D-fructose 1,6-bisphosphate + 4.3066e-06 prot_C5E4J1 -> dihydroxyacetone phosphate + glyceraldehyde 3-phosphate | cytoplasm | - | C5E4J1_ZYGRC | -
triose-phosphate isomerase (No1) | dihydroxyacetone phosphate + 5.5556e-07 prot_C5E0G0 -> glyceraldehyde 3-phosphate | cytoplasm | - | C5E0G0_ZYGRC | -
fructose-bisphosphate aldolase (reversible) (No1) | dihydroxyacetone phosphate + glyceraldehyde 3-phosphate + 0.13889 prot_C5E4J1 -> D-fructose 1,6-bisphosphate | cytoplasm | - | C5E4J1_ZYGRC | -
triose-phosphate isomerase (reversible) (No1) | glyceraldehyde 3-phosphate + 1.6633e-08 prot_C5E0G0 -> dihydroxyacetone phosphate | cytoplasm | - | C5E0G0_ZYGRC | -
D-fructose 1-phosphate D-glyceraldehyde-3-phosphate-lyase (reversible) (No1) | D-glyceraldehyde + dihydroxyacetone phosphate + 0.13889 prot_C5E4J1 -> D-fructose 1-phosphate | cytoplasm | - | C5E4J1_ZYGRC | -
D-fructose 1-phosphate D-glyceraldehyde-3-phosphate-lyase (No1) | D-fructose 1-phosphate + 4.5687e-05 prot_C5E4J1 -> D-glyceraldehyde + dihydroxyacetone phosphate | cytoplasm | - | C5E4J1_ZYGRC | -
sedoheptulose 1,7-bisphosphate D-glyceraldehyde-3-phosphate-lyase (reversible) (No1) | D-erythrose 4-phosphate + dihydroxyacetone phosphate + 0.13889 prot_C5E4J1 -> sedoheptulose 1,7-bisphosphate | cytoplasm | - | C5E4J1_ZYGRC | -
sedoheptulose 1,7-bisphosphate D-glyceraldehyde-3-phosphate-lyase (No1) | sedoheptulose 1,7-bisphosphate + 0.092593 prot_C5E4J1 -> D-erythrose 4-phosphate + dihydroxyacetone phosphate | cytoplasm | - | C5E4J1_ZYGRC | -
phosphofructokinase (No2) | pmet_r_0886 + 7.7809e-07 prot_C5DVS9 -> ADP + D-fructose 1,6-bisphosphate + H+ | cytoplasm | - | C5DVS9_ZYGRC | -
hexokinase (D-fructose:ATP) (No2) | pmet_r_0533 + 4.9781e-06 prot_C5E4Z1 -> ADP + D-fructose 6-phosphate + H+ | cytoplasm | - | C5E4Z1_ZYGRC | -
dihydroxyacetone kinase | ATP + glycerone -> ADP + dihydroxyacetone phosphate + H+ | cytoplasm | 2.7.1.28, 2.7.1.29 | C5DS74_ZYGRC | -
L-sorbitol dehydrogenase (L-sorbose-producing) | L-glucitol + NAD -> H+ + L-sorbose + NADH | cytoplasm | 1.1.1.14 | C5DX64_ZYGRC | -
hexokinase (D-glucose:ATP) (arm) | ATP + D-glucose -> pmet_r_0534 | cytoplasm | - | C5DS77_ZYGRC or ZYRO0F17864g or C5E4Z1_ZYGRC | -
hexokinase (D-glucose:ATP) (No1) | 4.9781e-06 prot_C5DS77 + pmet_r_0534 -> ADP + D-glucose 6-phosphate + H+ | cytoplasm | - | C5DS77_ZYGRC | -
hexokinase (D-glucose:ATP) (No2) | pmet_r_0534 + 4.9781e-06 prot_C5DZ34 -> ADP + D-glucose 6-phosphate + H+ | cytoplasm | - | ZYRO0F17864g | -
hexokinase (D-glucose:ATP) (No3) | 4.9781e-06 prot_C5E4Z1 + pmet_r_0534 -> ADP + D-glucose 6-phosphate + H+ | cytoplasm | - | C5E4Z1_ZYGRC | -
hexokinase (D-mannose:ATP) (arm) | ATP + D-mannose -> pmet_r_0535 | cytoplasm | - | C5DS77_ZYGRC or C5E4Z1_ZYGRC | -
hexokinase (D-mannose:ATP) (No1) | 4.9781e-06 prot_C5DS77 + pmet_r_0535 -> ADP + D-mannose 6-phosphate + H+ | cytoplasm | - | C5DS77_ZYGRC | -
hexokinase (D-mannose:ATP) (No2) | 4.9781e-06 prot_C5E4Z1 + pmet_r_0535 -> ADP + D-mannose 6-phosphate + H+ | cytoplasm | - | C5E4Z1_ZYGRC | -
phosphofructokinase (s7p) (arm) | ATP + sedoheptulose 7-phosphate -> pmet_r_0887 | cytoplasm | - | C5DRF9_ZYGRC or C5DVS9_ZYGRC | -
phosphofructokinase (s7p) (No1) | 7.7809e-07 prot_C5DRF9 + pmet_r_0887 -> ADP + H+ + sedoheptulose 1,7-bisphosphate | cytoplasm | - | C5DRF9_ZYGRC | -
phosphofructokinase (s7p) (No2) | 7.7809e-07 prot_C5DVS9 + pmet_r_0887 -> ADP + H+ + sedoheptulose 1,7-bisphosphate | cytoplasm | - | C5DVS9_ZYGRC | -